MapMan bin: RNA processing > RNA surveillance > mRNA deadenylation-dependent decay > mRNA deadenylation > CCR4-NOT complex > component NOT4
Species: Musa acuminata
Database: MapMan bin assignment (PLAZA 5.0)
Identifier: 16.4.2.1.2.6
Parent bin: RNA processing > RNA surveillance > mRNA deadenylation-dependent decay > mRNA deadenylation > CCR4-NOT complex

Genes assigned to this bin (4):
Ma10_g07180, Ma11_g08050, Ma06_g36360, Ma09_g03020
